# Carbohydrate metabolism > starch metabolism > biosynthesis > ISA1-ISA2 isoamylase-type starch debranching complex

Organism: Ananas comosus
Source: MapMan bin assignment (PLAZA 5.0)

Carbohydrate metabolism > starch metabolism > biosynthesis > ISA1-ISA2 isoamylase-type starch debranching complex > component ISA1 (1):
- Aco024092

Carbohydrate metabolism > starch metabolism > biosynthesis > ISA1-ISA2 isoamylase-type starch debranching complex > component ISA2 (1):
Aco027955

Identifier: 3.2.2.6
Parent bin: Carbohydrate metabolism > starch metabolism > biosynthesis
Child terms with annotated genes: Carbohydrate metabolism > starch metabolism > biosynthesis > ISA1-ISA2 isoamylase-type starch debranching complex > component ISA1 (1); Carbohydrate metabolism > starch metabolism > biosynthesis > ISA1-ISA2 isoamylase-type starch debranching complex > component ISA2 (1)
